Organism: Paenibacillus terrae. Proteins placed by automatic annotation (unreviewed entries).

Sub-pathway: S-methyl-5-thio-alpha-D-ribose 1-phosphate from S-methyl-5'-thioadenosine (hydrolase route)
Step 2 of 2: S-methyl-5-thioribose kinase (EC 2.7.1.100). Genes: mtnK (QD47_24430, A0A0D7WWK0)
  5-(methylsulfanyl)-D-ribose + ATP = 5-(methylsulfanyl)-alpha-D-ribose 1-phosphate + ADP + H(+) [RHEA:22312]

Sub-pathway: L-methionine from S-methyl-5-thio-alpha-D-ribose 1-phosphate
Step 1 of 6: S-methyl-5-thioribose-1-phosphate isomerase (EC 5.3.1.23). Genes: mtnA (QD47_24425, A0A0D7WZC4)
  5-(methylsulfanyl)-alpha-D-ribose 1-phosphate = 5-(methylsulfanyl)-D-ribulose 1-phosphate [RHEA:19989]
Step 2 of 6: methylthioribulose 1-phosphate dehydratase (EC 4.2.1.109). Genes: mtnB (QD47_18575, A0A0D7WY52)
  5-(methylsulfanyl)-D-ribulose 1-phosphate = 5-methylsulfanyl-2,3-dioxopentyl phosphate + H2O [RHEA:15549]
Step 4 of 6: 2-hydroxy-3-keto-5-methylthiopentenyl-1-phosphate phosphatase (EC 3.1.3.87). Genes: mtnX (QD47_18580, A0A0D7WY30)
  2-hydroxy-5-methylsulfanyl-3-oxopent-1-enyl phosphate + H2O = 1,2-dihydroxy-5-(methylsulfanyl)pent-1-en-3-one + phosphate [RHEA:14481]
Step 5 of 6: acireductone dioxygenase (Fe(2+)-requiring) (EC 1.13.11.54); acireductone dioxygenase (Ni(2+)-requiring) (EC 1.13.11.53). Genes: mtnD (QD47_22795, A0A0D7WW81)
  1,2-dihydroxy-5-(methylsulfanyl)pent-1-en-3-one + O2 = 4-methylsulfanyl-2-oxobutanoate + formate + 2 H(+) [RHEA:24504]
  1,2-dihydroxy-5-(methylsulfanyl)pent-1-en-3-one + O2 = 3-(methylsulfanyl)propanoate + CO + formate + 2 H(+) [RHEA:14161]

Not placed at a step:
Other members. Genes: QD47_21295 (A0A0D7WWZ1)

Pathway: L-methionine biosynthesis via salvage pathway (amino-acid biosynthesis) in Paenibacillus terrae.
